Organism: Solanum lycopersicum
Source: MapMan bin assignment (MapMan store resource 539)

Lipoate synthase (1):
- LOC101258875 (lipoyl synthase, mitochondrial)

Lipoyltransferase (3):
Solyc02g077460 Solyc04g049460 Solyc04g079750

MapMan bin: Coenzyme metabolism > lipoic acid biosynthesis
Identifier: 7.15
Parent bin: Coenzyme metabolism
Child terms with annotated genes: Coenzyme metabolism > lipoic acid biosynthesis > lipoate synthase (1); Coenzyme metabolism > lipoic acid biosynthesis > lipoyltransferase (3)
